# Cytoskeleton organisation > microfilament network > actin polymerisation > actin capping protein heterodimer > component alpha

Organism: Solanum lycopersicum
Source: MapMan bin assignment (MapMan store resource 539)

Genes assigned to this bin (2):
- LOC101246178 (F-actin-capping protein subunit alpha)
- LOC101255140 (F-actin-capping protein subunit alpha)

Identifier: 20.2.2.7.1
Parent bin: Cytoskeleton organisation > microfilament network > actin polymerisation > actin capping protein heterodimer
